Clusters of the STRING functional association network
Organism: Enterococcus gallinarum

Mixed, incl. ABC-2 family transporter protein, and ABC-2 family transporter protein: AMG49530.1, AMG49531.1, AMG51051.1, AMG51052.1, AMG51053.1, AMG51054.1
Mixed, incl. Ribonuclease J, and HPr(Ser) kinase/phosphorylase-like, N-terminal domain superfamily: AMG48582.1, AMG48583.1, AMG48584.1, AMG48585.1, rnj, AMG48587.1, rnj-2, AMG49793.1, AMG49794.1, AMG49795.1, AMG51447.1
Mixed, incl. Ribonuclease J, and Bacterial transferase hexapeptide (six repeats): rnj, rnj-2, AMG49793.1, AMG49794.1, AMG49795.1, AMG51447.1
Mixed, incl. HPr(Ser) kinase/phosphorylase-like, N-terminal domain superfamily, and Lactone catabolic process: AMG48582.1, AMG48583.1, AMG48584.1, AMG48585.1, AMG48587.1
Mixed, incl. ABC transporter, BtuC-like, and Transition metal ion transport: mntH, AMG48640.1, cadA, AMG48939.1, AMG48940.1, AMG48941.1, AMG48990.1, AMG49017.1, AMG49018.1, AMG51419.1, AMG49113.1, AMG49114.1, AMG51425.1, AMG49115.1, AMG49177.1, AMG49178.1, AMG49828.1, feoB, AMG49990.1, map, AMG49992.1, AMG49993.1, AMG49995.1, AMG49996.1, AMG49997.1, AMG49998.1, AMG50128.1, AMG50129.1, AMG50130.1, AMG50131.1, AMG50132.1, AMG50133.1, AMG50134.1, AMG50135.1, AMG50136.1, AMG50137.1, AMG51470.1, AL523_11995, AMG50530.1, AMG50531.1, AMG50532.1, AMG50533.1, rnfD, rnfC, AMG50560.1, mgtE-2, AMG50965.1, AMG51084.1, AMG51501.1, AMG51254.1
Mixed, incl. Metal ion transport, and P-type ATPase, subfamily IB: mntH, cadA, AMG48990.1, AMG49017.1, AMG49018.1, AMG51419.1, AMG49113.1, AMG49114.1, AMG51425.1, AMG49115.1, AMG49177.1, AMG49178.1, AMG49828.1, feoB, AMG49990.1, map, AMG49992.1, AMG49993.1, AMG49995.1, AMG49996.1, AMG49997.1, AMG49998.1, AMG51470.1, AL523_11995, rnfD, rnfC, AMG50560.1, mgtE-2, AMG50965.1, AMG51084.1, AMG51501.1, AMG51254.1
Mixed, incl. Metal ion transport, and P-type ATPase, subfamily IB: mntH, cadA, AMG48990.1, AMG49113.1, AMG49114.1, AMG51425.1, AMG49115.1, AMG49828.1, feoB, AMG49990.1, map, AMG49992.1, AMG49993.1, AMG49995.1, AMG49996.1, AMG49997.1, AMG49998.1, AMG51470.1, rnfD, rnfC, AMG50560.1, mgtE-2, AMG51084.1, AMG51501.1, AMG51254.1
Mixed, incl. Adhesin B, and P-type ATPase, subfamily IB: mntH, cadA, AMG49113.1, AMG49114.1, AMG51425.1, AMG49115.1, AMG49828.1, feoB, AMG49990.1, map, AMG49992.1, AMG49993.1, AMG49995.1, AMG49996.1, AMG49997.1, AMG49998.1, AMG51470.1, AMG51084.1, AMG51501.1, AMG51254.1
Mixed, incl. Adhesin B, and ABC 3 transport family: mntH, AMG49113.1, AMG49114.1, AMG51425.1, AMG49115.1, AMG49828.1, feoB, AMG51470.1, AMG51084.1, AMG51501.1, AMG51254.1
Adhesin B, and ABC 3 transport family: AMG49113.1, AMG49114.1, AMG51425.1, AMG51470.1, AMG51501.1, AMG51254.1
P-type ATPase, subfamily IB, and Copper ion binding: cadA, AMG49995.1, AMG49996.1, AMG49997.1, AMG49998.1
Electron transport, and Magnesium ion transport: AMG48990.1, rnfD, rnfC, AMG50560.1, mgtE-2
Mixed, incl. MatE, and Protein of unknown function DUF1275: AMG49017.1, AMG49018.1, AMG51419.1, AMG49177.1, AMG49178.1, AL523_11995, AMG50965.1
Mixed, incl. ABC transporter, permease protein, BtuC-like, and Periplasmic binding protein: AMG48640.1, AMG48939.1, AMG48940.1, AMG48941.1, AMG50128.1, AMG50129.1, AMG50130.1, AMG50131.1, AMG50132.1, AMG50133.1, AMG50134.1, AMG50135.1, AMG50136.1, AMG50137.1, AMG50530.1, AMG50531.1, AMG50532.1, AMG50533.1
ABC transporter, permease protein, BtuC-like, and Periplasmic binding protein: AMG48939.1, AMG48940.1, AMG48941.1, AMG50128.1, AMG50129.1, AMG50130.1, AMG50131.1
Mixed, incl. Cyclo-ligase activity, and Hexokinase activity: AMG50132.1, AMG50133.1, AMG50134.1, AMG50135.1, AMG50136.1
Mixed, incl. Polysaccharide biosynthetic process, and O-Antigen nucleotide sugar biosynthesis: glf, AMG49713.1, AMG49714.1, AMG49715.1, AMG49716.1, AMG49717.1, AMG49718.1, AMG49719.1, AMG49720.1, AMG49721.1, AMG49722.1, AMG49723.1, AMG49724.1, galE, galT, AL523_10665, AMG50186.1, rfbA, rfbC, rfbB, rfbD, AMG50191.1, AMG50192.1, AMG50193.1, AMG50194.1, AMG51462.1, AMG50195.1, AMG50197.1, AMG50198.1, AMG50199.1, AMG50200.1, AL523_10760, AMG50202.1, AMG50203.1, AMG50417.1, AMG50919.1, AMG50920.1, AMG50921.1, AMG50922.1, AMG50925.1, galU, AMG51160.1, AMG51161.1, AMG51162.1, AMG51163.1, AMG51164.1, AMG51165.1, AMG51166.1, AMG51167.1, AMG51168.1, AMG51169.1, AMG51170.1, AMG51171.1, AMG51172.1, AMG51173.1, AMG51174.1, AMG51175.1, AMG51176.1, tagU, AMG51178.1
Mixed, incl. Polysaccharide biosynthetic process, and O-Antigen nucleotide sugar biosynthesis: glf, AMG49713.1, AMG49714.1, AMG49715.1, AMG49716.1, AMG49717.1, AMG49718.1, AMG49719.1, AMG49720.1, AMG49721.1, AMG49722.1, AMG49723.1, AMG49724.1, galE, galT, AL523_10665, AMG50186.1, rfbA, rfbC, rfbB, rfbD, AMG50191.1, AMG50192.1, AMG50193.1, AMG50194.1, AMG51462.1, AMG50195.1, AMG50197.1, AMG50198.1, AMG50199.1, AMG50200.1, AL523_10760, AMG50202.1, AMG50203.1, AMG50417.1, galU, AMG51160.1, AMG51161.1, AMG51162.1, AMG51163.1, AMG51164.1, AMG51165.1, AMG51166.1, AMG51167.1, AMG51168.1, AMG51169.1, AMG51170.1, AMG51171.1, AMG51172.1, AMG51173.1, AMG51174.1, AMG51175.1, AMG51176.1, tagU, AMG51178.1
Mixed, incl. Polysaccharide biosynthetic process, and Racemase and epimerase activity, acting on carbohydrates and derivatives: AMG49713.1, AMG49714.1, AMG49715.1, AMG49716.1, AMG49717.1, AMG49718.1, AMG49719.1, AMG49720.1, AMG49721.1, AMG49722.1, AMG49723.1, AMG49724.1, AMG50417.1, AMG51160.1, AMG51161.1, AMG51162.1, AMG51163.1, AMG51164.1, AMG51165.1, AMG51166.1, AMG51167.1, AMG51168.1, AMG51169.1, AMG51170.1, AMG51171.1, AMG51172.1, AMG51173.1, AMG51174.1, AMG51175.1, AMG51176.1, tagU, AMG51178.1
Mixed, incl. Polysaccharide biosynthetic process, and NAD-dependent epimerase/dehydratase: AMG51161.1, AMG51162.1, AMG51163.1, AMG51164.1, AMG51165.1, AMG51166.1, AMG51167.1, AMG51168.1, AMG51169.1, AMG51170.1, AMG51171.1, AMG51172.1, AMG51173.1, AMG51174.1, AMG51175.1, AMG51176.1, tagU, AMG51178.1
Polysaccharide biosynthetic process, and NAD-dependent epimerase/dehydratase: AMG51163.1, AMG51164.1, AMG51166.1, AMG51167.1, AMG51168.1, AMG51169.1, AMG51170.1, AMG51171.1, AMG51172.1, AMG51173.1, AMG51174.1, AMG51175.1, AMG51176.1
Mixed, incl. Polysaccharide biosynthesis protein, CapD-like domain, and NAD-dependent epimerase/dehydratase: AMG51167.1, AMG51168.1, AMG51169.1, AMG51170.1, AMG51171.1, AMG51172.1, AMG51173.1
Ribosomal small subunit biogenesis, and Transcription antitermination: rbfA, infB, AMG50885.1, nusA, rimP
Mixed, incl. Polysaccharide biosynthetic process, and Glycosyl transferase 4-like domain: AMG49713.1, AMG49715.1, AMG49716.1, AMG49717.1, AMG49718.1, AMG49719.1, AMG49720.1, AMG49721.1, AMG49723.1, AMG49724.1
Mixed, incl. Bacterial sugar transferase, and Glycosyl transferase 4-like domain: AMG49717.1, AMG49718.1, AMG49719.1, AMG49720.1, AMG49721.1
O-Antigen nucleotide sugar biosynthesis, and Glycosyltransferase 2-like: glf, galE, galT, AL523_10665, AMG50186.1, rfbA, rfbC, rfbB, rfbD, AMG50191.1, AMG50192.1, AMG50193.1, AMG50194.1, AMG51462.1, AMG50195.1, AMG50197.1, AMG50198.1, AMG50199.1, AMG50200.1, AL523_10760, AMG50202.1, AMG50203.1, galU
O-Antigen nucleotide sugar biosynthesis, and Glycosyltransferase like family 2: glf, galE, galT, AL523_10665, AMG50186.1, rfbA, rfbC, rfbB, rfbD, AMG50191.1, AMG50192.1, AMG50193.1, AMG50194.1, AMG51462.1, AMG50195.1, galU
Mixed, incl. Polyketide sugar unit biosynthesis, and Glycosyltransferase like family 2: AL523_10665, AMG50186.1, rfbA, rfbC, rfbB, rfbD, AMG50192.1, AMG50193.1, AMG50194.1, AMG51462.1, AMG50195.1
Polyketide sugar unit biosynthesis, and Glycosyltransferase like family 2: AL523_10665, AMG50186.1, rfbA, rfbC, rfbB, rfbD
Mixed, incl. Glycosyltransferase Family 4, and Glycosyltransferase like family 2: AMG50192.1, AMG50193.1, AMG50194.1, AMG51462.1, AMG50195.1
Uridylyltransferase activity, and UDP binding domain: glf, galE, galT, AMG50191.1, galU
Glycosyltransferase subfamily 4-like, N-terminal domain, and 6-phosphogluconate dehydrogenase, NADP-binding: AMG50919.1, AMG50920.1, AMG50921.1, AMG50922.1, AMG50925.1
Mixed, incl. Protein transport, and Tetracyclin repressor-like, C-terminal domain superfamily: AL523_00380, AMG48338.1, AMG48339.1, AMG48340.1, AMG48341.1, AMG48342.1, AMG48343.1, AMG48344.1, asp3, asp2, asp1, AMG48348.1, AMG48349.1, secA, AMG51185.1
Mixed, incl. Intracellular protein transmembrane transport, and Protein transport: AMG48339.1, AMG48341.1, AMG48342.1, AMG48343.1, AMG48344.1, asp3, asp2, asp1, AMG48348.1, secA
Protein transport, and Glycosyl transferase, family 1: AMG48343.1, AMG48344.1, asp3, asp2, asp1
Proton-transporting ATP synthase complex, catalytic core F(1), and CF(0): atpC, atpD, atpG, atpA, atpH, atpF, atpE, atpB
Mostly uncharacterized, incl. Cof family, and Cell wall biogenesis: AL523_01040, AMG48461.1, AMG51405.1, AMG48740.1, AMG48741.1, AMG48743.1, AMG48744.1, AMG48777.1, AMG49003.1, AMG49108.1, AMG49118.1, AMG49119.1, AMG49120.1, AL523_06560, AMG49529.1, AMG49571.1, AMG49763.1, AMG49764.1, AMG49779.1, AMG49780.1, AMG49781.1, AMG50102.1, AMG50103.1, AMG50105.1, AMG50162.1, AMG50163.1, AMG50211.1, AMG50212.1, AMG50213.1, AMG50215.1, AMG50216.1, AMG50300.1, AL523_12595, AMG50528.1, AMG50683.1, AMG50684.1
Mostly uncharacterized, incl. Cof family, and Lipid transport: AL523_01040, AMG48461.1, AMG51405.1, AMG48777.1, AMG49003.1, AMG49108.1, AMG49118.1, AMG49119.1, AMG49120.1, AL523_06560, AMG49529.1, AMG49571.1, AMG49763.1, AMG49764.1, AMG49779.1, AMG49780.1, AMG49781.1, AMG50102.1, AMG50103.1, AMG50105.1, AMG50211.1, AMG50212.1, AMG50213.1, AMG50215.1, AMG50216.1, AMG50300.1, AMG50683.1, AMG50684.1
Mostly uncharacterized, incl. Cof family, and Lipid transport: AL523_01040, AMG48461.1, AMG51405.1, AMG48777.1, AMG49003.1, AMG49108.1, AMG49118.1, AMG49119.1, AMG49120.1, AL523_06560, AMG49529.1, AMG49571.1, AMG49763.1, AMG49764.1, AMG49779.1, AMG49780.1, AMG49781.1, AMG50102.1, AMG50103.1, AMG50105.1, AMG50300.1, AMG50683.1, AMG50684.1
Mostly uncharacterized, incl. Lipid transport, and Response to starvation: AL523_01040, AMG48461.1, AMG51405.1, AMG49003.1, AMG49118.1, AMG49119.1, AMG49120.1, AMG49529.1, AMG49763.1, AMG49764.1, AMG50102.1, AMG50103.1, AMG50105.1
